Ethanolamine, choline, phosphocholine metabolism in Aspergillus oryzae
Subsystem of pAo_draft (panAsp-GEM), a genome-scale metabolic model of Aspergillus oryzae. It holds 6 reactions and 6 genes.

1. Serine decarboxylase (r1558), EC 4.1.1.-
   L-serine -> CO2 + ethanolamine  (cytoplasm)

2. Ethanolamine kinase (r1559), EC 2.7.1.82
   ATP + ethanolamine -> ADP + ethanolamine phosphate  (cytoplasm)
   Genes: cluster_11567 or AO090038000268;AO090038000269

3. Phosphoethanolamine N-methyltransferase (r1560), EC 2.1.1.103
   ethanolamine phosphate + 3 S-adenosyl-L-methionine -> choline phosphate + 3 S-adenosyl-L-homocysteine  (cytoplasm)
   Genes: AO090701000122;AO090120000210

4. Cholinephosphate cytidylyltransferase (r1563), EC 2.7.7.15
   CTP + choline phosphate -> CDP-choline + diphosphate  (cytoplasm)
   Genes: AO090005001594

5. Phosphoethanolamine transferase (r1564), EC 2.7.7.14
   CTP + ethanolamine phosphate -> CDP-ethanolamine + diphosphate  (cytoplasm)
   Genes: AO090023001003

6. Choline kinase (r1561), EC 2.7.1.32
   ATP + choline -> ADP + choline phosphate  (cytoplasm)
   Genes: cluster_11567 or AO090005001098;AO090005001097